Organism: Chara braunii
Source: MapMan bin assignment (PLAZA 5.0)

Genes assigned to this bin (1):
- CBR_g32465

MapMan bin: Protein biosynthesis > organelle machinery > mitochondrial ribosome > large ribosomal subunit proteome > component mtRPL10 or psRPL10
Identifier: 17.7.1.1.10
Parent bin: Protein biosynthesis > organelle machinery > mitochondrial ribosome > large ribosomal subunit proteome
